# Photosynthesis > photophosphorylation > photosystem II > photosynthetic acclimation > thylakoid grana stacking

Organism: Cenchrus purpureus
Source: MapMan bin assignment (PLAZA 5.0)

Photosynthesis > photophosphorylation > photosystem II > photosynthetic acclimation > thylakoid grana stacking > regulatory factor (RIQ) (4):
GWHGAORA043773, GWHGAORA014215, GWHGAORA032581, GWHGAORA014291

Photosynthesis > photophosphorylation > photosystem II > photosynthetic acclimation > thylakoid grana stacking > regulatory factor (CURT) (18):
- GWHGAORA016595
- GWHGAORA047905
- GWHGAORA007235
- GWHGAORA048597
- GWHGAORA036431
- GWHGAORA060620
- GWHGAORA044887
- GWHGAORA060818
- GWHGAORA031520
- GWHGAORA025369
- GWHGAORA052990
- GWHGAORA053095
- GWHGAORA025152
- GWHGAORA056647
- GWHGAORA028178
- GWHGAORA002143
- GWHGAORA016792
- GWHGAORA007848

Identifier: 1.1.1.5.4
Parent bin: Photosynthesis > photophosphorylation > photosystem II > photosynthetic acclimation
Child terms with annotated genes: Photosynthesis > photophosphorylation > photosystem II > photosynthetic acclimation > thylakoid grana stacking > regulatory factor (RIQ) (4); Photosynthesis > photophosphorylation > photosystem II > photosynthetic acclimation > thylakoid grana stacking > regulatory factor (CURT) (18)
